Glycosylphosphatidylinositol-anchor biosynthesis in Aotus nancymaae

Class: Glycolipid biosynthesis. Proteins placed by automatic annotation (unreviewed entries).

Member: N-acetylglucosaminylphosphatidylinositol deacetylase (EC 3.5.1.89). Genes: ENSANAG00000028902.1 (A0A2K5DMT2)
  a 6-(N-acetyl-alpha-D-glucosaminyl)-1-(1,2-diacyl-sn-glycero-3-phospho)-1D-myo-inositol + H2O = a 6-(alpha-D-glucosaminyl)-1-(1,2-diacyl-sn-glycero-3-phospho)-1D-myo-inositol + acetate [RHEA:11660]
Member: phosphatidylinositol N-acetylglucosaminyltransferase (EC 2.4.1.198). Genes: ENSANAG00000021877.1 (A0A2K5CG90)
  a 1,2-diacyl-sn-glycero-3-phospho-(1D-myo-inositol) + UDP-N-acetyl-alpha-D-glucosamine = a 6-(N-acetyl-alpha-D-glucosaminyl)-1-(1,2-diacyl-sn-glycero-3-phospho)-1D-myo-inositol + UDP + H(+) [RHEA:14789]
Other members. Genes: ENSANAG00000014760.1 (A0A2K5BZ63), ENSANAG00000023038.1 (A0A2K5CN59), ENSANAG00000023813.1 (A0A2K5CST6), ENSANAG00000027014.1 (A0A2K5DBQ3), ENSANAG00000027627.1 (A0A2K5DFJ3), ENSANAG00000028902.1 (A0A2K5DMS1), ENSANAG00000029691.1 (A0A2K5DSF6), ENSANAG00000031874.1 (A0A2K5E4E5), ENSANAG00000034100.1 (A0A2K5EHV8), ENSANAG00000034424.1 (A0A2K5EK16), ENSANAG00000034997.1 (A0A2K5ENP6), ENSANAG00000035852.1 (A0A2K5EU26), ENSANAG00000035765.1 (A0A2K5EXV6), ENSANAG00000037622.1 (A0A2K5F504)
